L-threonine biosynthesis in Allomesorhizobium camelthorni

Class: Amino-acid biosynthesis. Proteins placed by automatic annotation (unreviewed entries).

Sub-pathway: L-threonine from L-aspartate
Step 1 of 5: aspartate kinase (EC 2.7.2.4). Genes: G6N73_10340 (A0A6G4W9W8)
  L-aspartate + ATP = 4-phospho-L-aspartate + ADP [RHEA:23776]
Step 2 of 5: aspartate-semialdehyde dehydrogenase (EC 1.2.1.11). Genes: asd (G6N73_01860, A0A6G4W6Q0)
  L-aspartate 4-semialdehyde + phosphate + NADP(+) = 4-phospho-L-aspartate + NADPH + H(+) [RHEA:24284]
Step 4 of 5: homoserine kinase (EC 2.7.1.39). Genes: thrB (G6N73_13910, A0A6G4WD46)
  L-homoserine + ATP = O-phospho-L-homoserine + ADP + H(+) [RHEA:13985]
Step 5 of 5: threonine synthase (EC 4.2.3.1). Genes: G6N73_13950 (A0A6G4WDF6)
  O-phospho-L-homoserine + H2O = L-threonine + phosphate [RHEA:10840]

Not placed at a step:
Other members. Genes: G6N73_09030 (A0A6G4W974)
